Pathway: Phenylalanine metabolism - Belliella baltica
KEGG pathway bbd00360
Organism: Belliella baltica (Prokaryotes > Bacteria > Bacteroidota > Belliella)
The steps and any description are KEGG's general ones. This genome's genes are matched to them by orthology.
Class: Metabolism > Amino acid metabolism

[Reactions]
- Phenylacetyl-CoA => 2-(1,2-Epoxy-1,2-dihydrophenyl)acetyl-CoA. Phenylacetyl-CoA + Oxygen + NADPH + H+ <=> 2-(1,2-Epoxy-1,2-dihydrophenyl)acetyl-CoA + H2O + NADP+ (R09838, EC 1.14.13.149). Catalysed by ring-1,2-phenylacetyl-CoA epoxidase subunit PaaE: Belba_3675.
- (3S)-3-Hydroxyadipyl-CoA => 3-Oxoadipyl-CoA. (3S)-3-Hydroxyadipyl-CoA + NAD+ <=> 3-Oxoadipyl-CoA + NADH + H+ (R06941, EC 1.1.1.157). Catalysed by 3-hydroxybutyryl-CoA dehydrogenase: Belba_2930, Belba_3013.
- Phenylpyruvate <=> L-Phenylalanine. L-Phenylalanine + 2-Oxoglutarate <=> Phenylpyruvate + L-Glutamate (R00694, EC 2.6.1.1, 2.6.1.9). Catalysed by aspartate aminotransferase: Belba_3871; histidinol-phosphate aminotransferase: Belba_2222.
- D-Phenylalanine => Phenylpyruvate. D-Phenylalanine + H2O + Quinone <=> Phenylpyruvate + Ammonia + Hydroquinone (R01374, EC 1.4.5.1). Catalysed by D-amino-acid dehydrogenase: Belba_0713.
- Phenylpyruvate => 2-Hydroxyphenylacetate. Phenylpyruvate + Oxygen <=> 2-Hydroxyphenylacetate + CO2 (R01372, EC 1.13.11.27). Catalysed by 4-hydroxyphenylpyruvate dioxygenase: Belba_2900.
- 2-Phenylacetamide => Phenylacetic acid. 2-Phenylacetamide + H2O <=> Phenylacetic acid + Ammonia (R02540, EC 3.5.1.4). Catalysed by amidase: Belba_0368.
- L-Phenylalanine => 2-Phenylacetamide. L-Phenylalanine + Oxygen <=> 2-Phenylacetamide + CO2 (R00698, EC 1.11.1.21). Catalysed by catalase-peroxidase: Belba_0900, Belba_1922.
- L-Phenylalanine => L-Tyrosine. Tetrahydrobiopterin + L-Phenylalanine + Oxygen <=> Dihydrobiopterin + L-Tyrosine + H2O (R01795, EC 1.14.16.1). Catalysed by phenylalanine-4-hydroxylase: Belba_3403.
